One subsystem of 1389922.10 (emmamglass/ProbioticsAndWomensHealth), a genome-scale metabolic model of Achromobacter mucicolens: 16 reactions and 17 genes.
The model file names no subsystems; reactions are grouped by the subsystem or pathway that their identifiers have in BiGG, VMH, KEGG or MetaCyc, so a group may be only a fragment of its pathway.
Identifiers like axo:NH44784_002641 are KEGG genes, often of other species, which seem to stand in for this genome's matching genes.

- H2O + GTP → Formamidopyrimidine nucleoside triphosphate + H+ in the cytosol. Gtp 8,9-Hydrolase (EC 3.5.4.16), encoded by axo:NH44784_002641 or capr:EQM14_06850 or axx:ERS451415_03109.
- H2O + Formamidopyrimidine nucleoside triphosphate ⇌ Formate + 2,5-Diaminopyrimidine nucleoside triphosphate + H+ in the cytosol. Formamidopyrimidine Nucleoside Triphosphate Amidohydrolase (EC 3.5.4.16), encoded by axo:NH44784_002641 or capr:EQM14_06850 or axx:ERS451415_03109.
- 2,5-Diaminopyrimidine nucleoside triphosphate ⇌ 2,5-Diamino-6-(5'-triphosphoryl-3',4'-trihydroxy-2'-oxopentyl)- amino-4-oxopyrimidine in the cytosol. 2,5-Diaminopyrimidine Nucleoside Triphosphate Mutase (EC 3.5.4.16), encoded by axo:NH44784_002641 or capr:EQM14_06850 or axx:ERS451415_03109.
- 2,5-Diamino-6-(5'-triphosphoryl-3',4'-trihydroxy-2'-oxopentyl)- amino-4-oxopyrimidine → 7,8-Dihydroneopterin 3'-triphosphate + H2O in the cytosol. 2-Amino-4-Hydroxy-6-(Erythro-1,2,3-Trihydroxypropyl) Dihydropteridine Triphosphate Hydrolase (EC 3.5.4.16), encoded by axo:NH44784_002641 or capr:EQM14_06850 or axx:ERS451415_03109.
- 7,8-Dihydroneopterin 3'-triphosphate ⇌ 6-Pyruvoyltetrahydropterin + Triphosphate in the cytosol. 2-Amino-4-Hydroxy-6-(Erythro-1,2,3-Trihydroxypropyl) Dihydropteridine Triphosphate Lyase (EC 4.2.3.12), encoded by axy:AXYL_03512.
- H2O + 7,8-Dihydroneopterin 3'-triphosphate ⇌ 2-amino-4-oxo-3,4,5,6,7,8-hexahydropteridine-6-carboxylate + H+ + Acetaldehyde + Triphosphate in the cytosol. 7,8-Dihydroneopterin 3'-Triphosphate Acetaldehyde-Lyase (6-Carboxy-5,6,7,8-Tetrahydropterin And Triphosphate-Forming) (EC 4.1.2.50), encoded by axy:AXYL_03512.
- 3 H2O + 7,8-Dihydroneopterin 3'-triphosphate → Dihydroneopterin + 3 Phosphate + 2 H+ in the cytosol. 2-Amino-4-Hydroxy-6-(Erythro-1,2,3-Trihydroxypropyl) Dihydropteridine Triphosphate Phosphohydrolase (Alkaline Optimum) (EC 3.1.3.1), encoded by llm:llmg_1854 or bba:Bd3653.
- Dihydroneopterin ⇌ Glycolaldehyde + 6-hydroxymethyl dihydropterin in the cytosol. Dihydroneopterin Aldolase (EC 4.1.2.25), encoded by axy:AXYL_00349.
- 6-hydroxymethyl dihydropterin + ABEE ⇌ H2O + Dihydropteroate in the cytosol. 2-Amino-4-hydroxy-6-hydroxymethyl-7,8-dihydropteridine:4- (EC 2.5.1.15), encoded by asw:CVS48_13860.
- ATP + L-Glutamate + Dihydropteroate → ADP + Phosphate + H+ + Dihydrofolate in the cytosol. 7,8-dihydrofolate synthetase (EC 6.3.2.12, 6.3.2.17), encoded by ais:BUW96_04030.
- ATP + 6-hydroxymethyl dihydropterin ⇌ AMP + 2 H+ + 2-Amino-4-hydroxy-6-hydroxymethyl-7-8-dihydropteridinediphosphate in the cytosol. 2-amino-4-hydroxy-6-hydroxymethyldihydropteridine diphosphokinase (EC 2.7.6.3), encoded by ais:BUW96_21175.
- ABEE + 2-Amino-4-hydroxy-6-hydroxymethyl-7-8-dihydropteridinediphosphate → Dihydropteroate + PPi in the cytosol. (2-amino-4-hydroxy-7,8-dihydropteridin-6-yl)methyl-diphosphate:4-aminobenzoate 2-amino-4-hydroxydihydropteridine-6-methenyltransferase (EC 2.5.1.15), encoded by asw:CVS48_13860.
- L-Glutamine + Chorismate ⇌ ADC + L-Glutamate in the cytosol. Aminodeoxychorismate Synthase (EC 2.6.1.85), encoded by axn:AX27061_0969 or roa:Pd630_LPD03332 or hco:LOKO_02855.
- ADC → Pyruvate + H+ + ABEE in the cytosol. Aminodeoxychorismate Lyase (EC 4.1.3.38), encoded by axo:NH44784_011891.
- H2O + GTP → 8-amino-2,12,12-trihydroxy-4,4a,5a,6,9,10,11,11a,12,12a-decahydro-[1,3,2]dioxaphosphinino[4',5':5,6]pyrano[3,2-g]pteridine 2-oxide + PPi + H+ in the cytosol. Molybdenum Cofactor Biosynthesis Protein 1 (EC 4.1.99.18), encoded by axy:AXYL_02963 or ais:BUW96_14680.
- 2-amino-4-oxo-4,7-dihydro-3H-pyrrolo[2,3-d]pyrimidine-5-carboxylate + ATP + NH3 → 7-Cyano-7-deazaguanine + H2O + ADP + Phosphate + H+ in the cytosol. 7-carboxy-7-carbaguanine:ammonia ligase (ADP-forming) (EC 6.3.4.20), encoded by ais:BUW96_23160.

Subsystem: Folate biosynthesis